Organism: Photobacterium aquae. Proteins placed by automatic annotation (unreviewed entries).

Member: ethanolamine ammonia-lyase (EC 4.3.1.7). Genes: eutB (ABT56_05995, A0A0J1H5Y8), eutC (ABT56_06000, A0A0J1JXT9)
  ethanolamine = acetaldehyde + NH4(+) [RHEA:15313]

Pathway: ethanolamine degradation (amine and polyamine degradation) in Photobacterium aquae.
